choline biosynthesis I

Organism: Oryza punctata
Source: OpunctataCyc enzyme list, placed on PMN pathways by enzyme name (computationally predicted pathway/genome database)

Identifier: PWY-3385
Pathway class: Choline Biosynthesis
Part of: superpathway of choline biosynthesis
Linked pathways: phosphocholine -> choline biosynthesis III; choline -> glycine betaine biosynthesis III (plants)
Evidence in the reference record: computational
References: PMID 7748903

Summary (from the reference record of this pathway):
General information: Choline is a fundamental metabolite in plants because of its contribution to the synthesis of the membrane phospholipid phosphatidylcholine, which accounts for 40 to 60% of lipids in non-plastid plant membranes [PMID 12215503]. Choline is also a precursor for the formation of glycine betaine (glycine betaine biosynthesis III (plants)) in certain plants such as spinach, where this osmoprotectant is accumulated and confers also tolerance to salinity, drought, and other environmental stresses. In addition choline has been recognized as an essential nutrient for humans [PMID 11481443]. The choline biosynthetic pathway enables plants to decouple choline synthesis from lipid metabolism (Kennedy pathway - diacylglycerol and triacylglycerol biosynthesis) and provides them with the metabolic flexibility to adapt to environmental conditions where large and variable amounts of choline are beneficial for survival [PMID 11461929]. Pathway information: The first step in choline biosynthesis is the direct decarboxylation of serine to ethanolamine [PMID 11461929], which is catalyzed by a serine decarboxylase unique to plants [PMID 14634155]. Ethanolamine is widely recognized as the entrance compound to choline biosynthesis. The synthesis of choline from ethanolamine may take place at three parallel pathways, where three consecutive N-methylation steps are carried out either on free bases, phospho-bases, or phosphatidyl-bases [PMID 11481443]. Although choline biosynthesis accommodates different pathways in plants, most of them share the enzymatic step forming phosphoethanolamine. The N-methylation, catalyzed by the phosphoethanolamine N-methyltransferase (PEAMT), is considered to be the committing step exerting a major control over flux throughout the pathway. It has been demonstrated that the PEAMT of spinach catalyzes all three N-methylations necessary to yield phosphocholine. The confirmed intermediates of this pathway have been determined as monomethyl- and dimethylphosphoethanolamine [PMID 10799484]. However, Weretilnyk and coworkers [PMID 12228655] argued that the N-methylation of those three steps may be exercised by two different enzymes as they found a different behavior of the enzyme(s) in response to different light settings. The pathway displayed (methylation pathway) represents the main biosynthetic route as found in the chenopods family. The N-methylation may also occur species-specific on the free-base level or the phosphatidyl-base level as shown for soybean, castor bean and barley. Consequently, it has been assumed that the reactions embedded in the nucleotide and methylation pathways may be two characteristics of one overall phosphoaminoalcohol pathway for the formation of phosphatidylcholine in plants. The further metabolic fate of phosphocholine is also species-specific. Phosphocholine can either be directly dephosphorylated to release choline as observed in spinach [PMID 12232019] or incorporated into phosphatidylcholine with the subsequent release of choline, as in tobacco [PMID 10806254]. It has also been suggested that the hydrolization of sinapine yielding sinapic acid and cholin (sinapate ester biosynthesis) may contribute to the content of free choline in plants. The biosynthesis of choline appears to be regulated by a feedback response of phosphocholine inhibiting its own synthesis by decreasing N-methyltransferase (PEAMT) activities involved in the pathway [PMID 10799484]. Pre-growth of carrot and soybean suspension cells as well as Lemna paucicostata in choline enriched culture medium caused a significant decrease of methylated derivatives of phosphoethanolamine. In contrast, the activity of PEAMT was considerably increased when plants were exposed to salt stress [PMID 10799484] [PMID 12232019], which is consistent with the high demand for choline as osmoprotectant precursor in such plants.

Reaction steps:
1. H+ + L-serine => ethanolamine + CO2 (EC 4.1.1; RXN-5641)
   no enzyme is linked to this step in the database
2. ethanolamine + ATP => H+ + O-phosphoethanolamine + ADP (EC 2.7.1.82; ETHANOLAMINE-KINASE-RXN)
   enzyme: ethanolamine kinase, encoded by OPUNC01G28770, OPUNC09G10120, OPUNC05G21380, OPUNC01G05210
3. S-adenosyl-L-methionine + O-phosphoethanolamine => H+ + S-adenosyl-L-homocysteine + N-methylethanolamine phosphate (EC 2.1.1.103; 2.1.1.103-RXN)
   enzyme: phosphoethanolamine N-methyltransferase, encoded by OPUNC01G35960, OPUNC10G11620, OPUNC05G12620, OPUNC05G22270, OPUNC06G23050, OPUNC01G27380
4. S-adenosyl-L-methionine + N-methylethanolamine phosphate => H+ + N-dimethylethanolamine phosphate + S-adenosyl-L-homocysteine (EC 2.1.1.103; RXN-5642)
   no enzyme is linked to this step in the database
5. S-adenosyl-L-methionine + N-dimethylethanolamine phosphate => H+ + phosphocholine + S-adenosyl-L-homocysteine (EC 2.1.1.103; RXN-5643)
   no enzyme is linked to this step in the database
6. phosphocholine + H2O => choline + phosphate (EC 3.1.3.75; RXN-5647; location: periplasm (sensu Gram-negative Bacteria))
   enzyme: phosphocholine phosphatase, encoded by OPUNC02G08400

Genes (11): OPUNC01G28770, OPUNC09G10120, OPUNC05G21380, OPUNC01G05210, OPUNC01G35960, OPUNC10G11620, OPUNC05G12620, OPUNC05G22270, OPUNC06G23050, OPUNC01G27380, OPUNC02G08400
